MapMan bin: Cell cycle organisation > mitosis and meiosis > sister chromatid separation > cohesin dissociation > centromeric cohesion protection factor (SGO)
Species: Petunia axillaris
Database: MapMan bin assignment (PLAZA 5.0)
Identifier: 13.3.4.4.2
Parent bin: Cell cycle organisation > mitosis and meiosis > sister chromatid separation > cohesin dissociation

Genes assigned to this bin (3):
- Peaxi162Scf00086g01014
- Peaxi162Scf00176g01630
- Peaxi162Scf00982g00011
